One subsystem of AGORA2 Lysinibacillus sphaericus OT4b49, a genome-scale metabolic model of Lysinibacillus sphaericus OT4b49, version 2.01: 10 reactions and 23 genes.
Reactions are grouped by the subsystem they have in other AGORA2 strains.

1. aldehyde dehydrogenase (aminoacetaldehyde, nad[c]), EC 1.2.1.3
   Aminoacetaldehyde + H2O + NAD+ <=> Glycine + 2 H+ + NADH  (cytoplasm)
   Genes: Lysinibacillus_sphaericus_OT4b49__.RAST.CDS.675 or Lysinibacillus_sphaericus_OT4b49__.RAST.CDS.3936 or Lysinibacillus_sphaericus_OT4b49__.RAST.CDS.2219 or Lysinibacillus_sphaericus_OT4b49__.RAST.CDS.3932 or Lysinibacillus_sphaericus_OT4b49__.RAST.CDS.154 or Lysinibacillus_sphaericus_OT4b49__.RAST.CDS.1066

2. acetaldehyde dehydrogenase (acetylating), EC 1.2.1.10
   Acetaldehyde + CoA + NAD+ <=> Acetyl-CoA + H+ + NADH  (cytoplasm)
   Genes: Lysinibacillus_sphaericus_OT4b49__.RAST.CDS.957

3. Acetyl-CoA:carbon-dioxide ligase (ADP-forming), EC 6.4.1.2
   Acetyl-CoA + Carboxybiotin-carboxyl-carrier protein => Holocarboxylase (biotin covalent bound to Lys residue of apoC) + Malonyl-CoA  (cytoplasm)
   Genes: (Lysinibacillus_sphaericus_OT4b49__.RAST.CDS.1762 or Lysinibacillus_sphaericus_OT4b49__.RAST.CDS.2895 or Lysinibacillus_sphaericus_OT4b49__.RAST.CDS.2323) and (Lysinibacillus_sphaericus_OT4b49__.RAST.CDS.2323 or Lysinibacillus_sphaericus_OT4b49__.RAST.CDS.1763 or Lysinibacillus_sphaericus_OT4b49__.RAST.CDS.2896)

4. 2-Oxogluterate synthase, EC 1.2.4.2, 1.8.1.4, 2.3.1.61
   CO2 + NADH + Succinyl-CoA => 2-Oxoglutarate + CoA + NAD+  (cytoplasm)
   Genes: Lysinibacillus_sphaericus_OT4b49__.RAST.CDS.1628 or Lysinibacillus_sphaericus_OT4b49__.RAST.CDS.1629

5. alcohol dehydrogenase (glycerol), EC 1.1.1.1
   D-Glyceraldehyde + H+ + NADH <=> Glycerol + NAD+  (cytoplasm)
   Genes: Lysinibacillus_sphaericus_OT4b49__.RAST.CDS.184 or Lysinibacillus_sphaericus_OT4b49__.RAST.CDS.2217 or Lysinibacillus_sphaericus_OT4b49__.RAST.CDS.674 or Lysinibacillus_sphaericus_OT4b49__.RAST.CDS.2953

6. alcohol dehydrogenase (butanol), EC 1.1.1.-
   butanol + NAD+ <=> Butanal + H+ + NADH  (cytoplasm)
   Genes: Lysinibacillus_sphaericus_OT4b49__.RAST.CDS.3060 and unknown gene

7. Lactaldehyde Dehydrogenase, EC 1.2.1.22
   H2O + (S)-lactaldehyde + NAD+ => 2 H+ + L-lactate + NADH  (cytoplasm)
   Genes: Lysinibacillus_sphaericus_OT4b49__.RAST.CDS.4378

8. Malic Enzyme (NADP), EC 1.1.1.40
   L-malate + NADP+ => CO2 + NADPH + Pyruvate  (cytoplasm)
   Genes: Lysinibacillus_sphaericus_OT4b49__.RAST.CDS.1001

9. Methylglyoxal Synthase, EC 4.2.3.3
   Dihydroxyacetone phosphate => methylglyoxal + phosphate  (cytoplasm)
   Genes: Lysinibacillus_sphaericus_OT4b49__.RAST.CDS.839

10. Lactoylglutathione Lyase, EC 4.4.1.5
   Reduced glutathione + methylglyoxal => (R)-S-lactoylglutathionate(1-)  (cytoplasm)
   Genes: Lysinibacillus_sphaericus_OT4b49__.RAST.CDS.3753

Subsystem: Pyruvate metabolism